beta-Alanine metabolism - Hoylesella enoeca
KEGG pathway peo00410
Organism: Hoylesella enoeca (Prokaryotes > Bacteria > Bacteroidota > Hoylesella)
Derived from the reference map by orthology, which does not show that the pathway is active here.
Class: Metabolism > Metabolism of other amino acids

Reactions
beta-Alanine => Pantothenate. ATP + (R)-Pantoate + beta-Alanine <=> AMP + Diphosphate + Pantothenate (R02473, EC 6.3.2.1). Catalysed by pantoate--beta-alanine ligase: AS203_05165.
L-Aspartate => beta-Alanine. L-Aspartate <=> beta-Alanine + CO2 (R00489, EC 4.1.1.11). Catalysed by aspartate 1-decarboxylase: AS203_05170.
